Cell cycle organisation > mitosis and meiosis > chromosome segregation > kinetochore proteins > NDC80 outer kinetochore complex
Chlamydomonas reinhardtii, MapMan bin assignment (PLAZA 5.0)

Identifier: 13.3.2.3.2
Parent bin: Cell cycle organisation > mitosis and meiosis > chromosome segregation > kinetochore proteins
Child terms with annotated genes: Cell cycle organisation > mitosis and meiosis > chromosome segregation > kinetochore proteins > NDC80 outer kinetochore complex > component NDC80 (1); Cell cycle organisation > mitosis and meiosis > chromosome segregation > kinetochore proteins > NDC80 outer kinetochore complex > component NUF2 (1); Cell cycle organisation > mitosis and meiosis > chromosome segregation > kinetochore proteins > NDC80 outer kinetochore complex > component SPC25 (1)

Cell cycle organisation > mitosis and meiosis > chromosome segregation > kinetochore proteins > NDC80 outer kinetochore complex > component NDC80 (1):
CHLRE_02g098300v5

Cell cycle organisation > mitosis and meiosis > chromosome segregation > kinetochore proteins > NDC80 outer kinetochore complex > component NUF2 (1):
CHLRE_01g008450v5

Cell cycle organisation > mitosis and meiosis > chromosome segregation > kinetochore proteins > NDC80 outer kinetochore complex > component SPC25 (1):
- CHLRE_16g658600v5 (uncharacterized protein)
